Methylglyoxal degradation in Pararhizobium polonicum

Class: Secondary metabolite metabolism. Proteins placed by automatic annotation (unreviewed entries).

Sub-pathway: (R)-lactate from methylglyoxal
Step 2 of 2: hydroxyacylglutathione hydrolase (EC 3.1.2.6). Genes: gloB (ADU59_12885, A0A1C7P2I4)
  an S-(2-hydroxyacyl)glutathione + H2O = a 2-hydroxy carboxylate + glutathione + H(+) [RHEA:21864]
